One subsystem of EMBL GEMs Ectothiorhodospira haloalkaliphila ATCC 51935, a genome-scale metabolic model of Ectothiorhodospira haloalkaliphila ATCC 51935: 3 reactions and 1 gene.
The model file names no subsystems; reactions are grouped by the subsystem or pathway that their identifiers have in BiGG, VMH, KEGG or MetaCyc, so a group may be only a fragment of its pathway.

- L-Glutamate + 3-(Imidazol-4-yl)-2-oxopropyl phosphate -> 2-Oxoglutarate + H+ + L-Histidinol phosphate in the cytosol. Histidinol phosphate transaminase (EC 2.6.1.9), encoded by WP_025281599.1.
- O-Succinyl-L-homoserine + Methanethiol -> H+ + L-Methionine + Succinate in the cytosol. O succinylhomoserine lyase  methanethiol (EC 4.2.99.9), no gene assigned.
- L-Aspartate + 2-keto-4-methylthiobutyrate -> L-Methionine + Oxaloacetate in the cytosol. 2 keto 4 methylthiobutyrate transamination, no gene assigned.

Subsystem: Amino acids and related molecules